Organism: Simkania negevensis Z. Proteins placed by automatic annotation (unreviewed entries).

Sub-pathway: (R)-lactate from methylglyoxal
Step 2 of 2: hydroxyacylglutathione hydrolase (EC 3.1.2.6). Genes: gloB (SNE_A18960, F8L3C8)
  an S-(2-hydroxyacyl)glutathione + H2O = a 2-hydroxy carboxylate + glutathione + H(+) [RHEA:21864]

Pathway: methylglyoxal degradation (secondary metabolite metabolism) in Simkania negevensis Z.
